Organism: Avicennia marina
Source: MapMan bin assignment (PLAZA 5.0)

Genes assigned to this bin (1):
- MSTRG.9184

MapMan bin: Cytoskeleton organisation > microtubular network > microtubule Tubulin heterodimer formation > gamma-Tubulin Ring Complex (gamma-TuRC) > component GCP4
Identifier: 20.1.2.1.4
Parent bin: Cytoskeleton organisation > microtubular network > microtubule Tubulin heterodimer formation > gamma-Tubulin Ring Complex (gamma-TuRC)
